L-threonine biosynthesis in Acetoanaerobium sticklandii DSM 519

Class: Amino-acid biosynthesis. Proteins placed by automatic annotation (unreviewed entries).

Sub-pathway: L-threonine from L-aspartate
Step 1 of 5: aspartate kinase (EC 2.7.2.4). Genes: CLOST_1413 (E3PRM9)
  L-aspartate + ATP = 4-phospho-L-aspartate + ADP [RHEA:23776]
Step 2 of 5: aspartate-semialdehyde dehydrogenase (EC 1.2.1.11). Genes: asd (CLOST_0016, E3PQZ7)
  L-aspartate 4-semialdehyde + phosphate + NADP(+) = 4-phospho-L-aspartate + NADPH + H(+) [RHEA:24284]
Step 3 of 5: homoserine dehydrogenase (EC 1.1.1.3). Genes: CLOST_0901 (E3PX61)
  L-homoserine + NADP(+) = L-aspartate 4-semialdehyde + NADPH + H(+) [RHEA:15761]
Step 4 of 5: homoserine kinase (EC 2.7.1.39). Genes: thrB (CLOST_2395, E3PV59)
  L-homoserine + ATP = O-phospho-L-homoserine + ADP + H(+) [RHEA:13985]
Step 5 of 5: threonine synthase (EC 4.2.3.1). Genes: thrC (CLOST_2394, E3PV58)
  O-phospho-L-homoserine + H2O = L-threonine + phosphate [RHEA:10840]
